Glycine, serine, alanine, and threonine metabolism in Arthrobacter nitrophenolicus SJCon
Subsystem of EMBL GEMs Arthrobacter nitrophenolicus SJCon, a genome-scale metabolic model of Arthrobacter nitrophenolicus SJCon. It holds 4 reactions and 3 genes.
The model file names no subsystems; reactions are grouped by the subsystem or pathway that their identifiers have in BiGG, VMH, KEGG or MetaCyc, so a group may be only a fragment of its pathway.

1. Glycine C acetyltransferase  irreversible (GLYATi), EC 2.3.1.37
   L-2-Amino-3-oxobutanoate + CoA => Acetyl-CoA + Glycine  (cytosol)
   Genes: WP_009359553.1

2. HSDx, EC 1.1.1.3
   L-Homoserine + NAD+ <=> L-Aspartate 4-semialdehyde + H+ + NADH  (cytosol)
   Genes: WP_009359561.1

3. L-allo-Threonine Aldolase (THRA2i), EC 4.1.2.5
   L-Allo-threonine => Acetaldehyde + Glycine  (cytosol)
   Genes: WP_009357980.1

4. Threonine aldolase (THRAi), EC 4.1.2.5
   L-Threonine => Acetaldehyde + Glycine  (cytosol)
   Genes: WP_009357980.1

Genes: WP_009359553.1, WP_009359561.1, WP_009357980.1